CDP-diacylglycerol biosynthesis in Hydrogenobacter thermophilus TK-6

Class: Phospholipid metabolism. Proteins placed by automatic annotation (unreviewed entries).

Sub-pathway: CDP-diacylglycerol from sn-glycerol 3-phosphate
Step 3 of 3: phosphatidate cytidylyltransferase (EC 2.7.7.41). Genes: cdsA (HTH_1795, D3DK87)
  a 1,2-diacyl-sn-glycero-3-phosphate + CTP + H(+) = a CDP-1,2-diacyl-sn-glycerol + diphosphate [RHEA:16229]
